One subsystem of AGORA2 Paeniclostridium sordellii SSCC18838, a genome-scale metabolic model of Paeniclostridium sordellii SSCC18838, version 2.01: 5 reactions and 3 genes.
Reactions are grouped by the subsystem they have in other AGORA2 strains.

reaction | equation | compartment | EC | gene rule | PMID
Erythrose 4-phosphate dehydrogenase | D-Erythrose 4-phosphate + H2O + NAD+ ⇌ 4-Phospho-D-erythronate + 2 H+ + NADH | cytoplasm | 1.2.1.72 | Paeniclostridium_sordellii_SSCC18838__.RAST.CDS.1465 or Paeniclostridium_sordellii_SSCC18838__.RAST.CDS.2726 | -
Pyridoxine biosynthesis glutamine amidotransferase | Glyceraldehyde 3-phosphate + L-glutamine + D-ribulose 5-phosphate(2-) → L-glutamate + 3 H2O + H+ + phosphate + Pyridoxal 5-phosphate | cytoplasm | 2.4.2.- | - | -
Pyridoxamine Kinase | ATP + Pyridoxamine → ADP + H+ + Pyridoxamine 5-phosphate | cytoplasm | 2.7.1.35 | Paeniclostridium_sordellii_SSCC18838__.RAST.CDS.1417 | -
Pyridoxal Kinase | ATP + Pyridoxal → ADP + H+ + Pyridoxal 5-phosphate | cytoplasm | 2.7.1.35 | Paeniclostridium_sordellii_SSCC18838__.RAST.CDS.1417 | -
Pyridoxine Kinase | ATP + Pyridoxine → ADP + H+ + Pyridoxine 5-phosphate | cytoplasm | 2.7.1.35 | Paeniclostridium_sordellii_SSCC18838__.RAST.CDS.1417 | -

Subsystem: Vitamin B6 metabolism